Target: Siglec10
Organism: Mus musculus (translated from human by orthology)
Evidence: text mining, prediction, high-throughput screens or automatic expansion of pathway diagrams; not curated as such by hand
Identifier: Q80ZE3
Protein name: Sialic acid-binding Ig-like lectin 10

Text-mined or predicted regulation:
1. Transcription factors without a cited paper, each regulates transcription of Siglec10: Cebpa, Fos [HOCOMOCO, PAZAR, DoRothEA confidence C]; Ctcf, E2f1, Egr1, Esr1, Foxa1, Foxp1, Gata3, Hnf4a, Tfap2c, Znf263 [PAZAR, DoRothEA confidence D]; Spi1 [ARACNe-GTEx, ENCODE-proximal, PAZAR, DoRothEA confidence D]